One subsystem of AGORA2 Streptococcus uberis 0140J, a genome-scale metabolic model of Streptococcus uberis 0140J, version 2.01: 9 reactions and 6 genes.

reaction | equation | compartment | EC | gene rule | PMID
acetyl-CoA C-acyltransferase (butanoyl-CoA) (r) | Acetyl-CoA + Butanoyl-CoA <=> 3-Oxohexanoyl-CoA + CoA | cytosol | 2.3.1.16 | (g.405.peg.751 or g.405.peg.502) or (g.405.peg.502 or g.405.peg.751) | -
acetyl-CoA C-acyltransferase (hexanoyl-CoA) (r) | Acetyl-CoA + Hexanoyl-CoA (n-C6:0CoA) <=> 3-Oxooctanoyl-CoA + CoA | cytosol | 2.3.1.16 | g.405.peg.502 or g.405.peg.751 | -
acetyl-CoA C-acyltransferase (octanoyl-CoA) (r) | Acetyl-CoA + Octanoyl-CoA (n-C8:0CoA) <=> 3-Oxodecanoyl-CoA + CoA | cytosol | 2.3.1.16 | g.405.peg.502 or g.405.peg.751 | -
acetyl-CoA C-acyltransferase (decanoyl-CoA) (r) | Acetyl-CoA + Decanoyl-CoA (n-C10:0CoA) <=> 3-Oxododecanoyl-CoA + CoA | cytosol | 2.3.1.16 | g.405.peg.502 or g.405.peg.751 | -
acetyl-CoA C-acyltransferase (dodecanoyl-CoA) (r) | Acetyl-CoA + Dodecanoyl-CoA (n-C12:0CoA) <=> 3-Oxotetradecanoyl-CoA + CoA | cytosol | 2.3.1.16 | g.405.peg.751 or g.405.peg.502 | -
acetyl-CoA C-acyltransferase (tetradecanoyl-CoA) (r) | Acetyl-CoA + Tetradecanoyl-CoA (n-C14:0CoA) <=> 3-oxopalmitoyl-CoA(4-) + CoA | cytosol | 2.3.1.16 | g.405.peg.502 or g.405.peg.751 | -
Acetyl Coenzyme A Carboxylase | Acetyl-CoA + ATP + Bicarbonate => ADP + H+ + Malonyl-CoA + phosphate | cytosol | 6.4.1.2 | g.405.peg.392 | -
Malonyl Coenzyme A-Acp Transacylase | acyl carrier protein + Malonyl-CoA <=> CoA + Malonyl-[acyl-carrier protein] | cytosol | 2.3.1.85 | g.405.peg.738 | -
Acetyl Coenzyme A Acp Transacylase | acyl carrier protein + Acetyl-CoA <=> Acetyl-ACP + CoA | cytosol | 2.3.1.38 | g.405.peg.826 and g.405.peg.285 | -

Genes: g.405.peg.751, g.405.peg.502, g.405.peg.392, g.405.peg.826, g.405.peg.285, g.405.peg.738

Subsystem: Fatty acid oxidation